XMP biosynthesis via de novo pathway in Erythrobacter aureus

Class: Purine metabolism. Proteins placed by automatic annotation (unreviewed entries).

Sub-pathway: XMP from IMP
Step 1 of 1: IMP dehydrogenase (EC 1.1.1.205). Genes: guaB (DVR09_10660, A0A345YFM6)
  IMP + NAD(+) + H2O = XMP + NADH + H(+) [RHEA:11708]
